Glycoside Hydrolase family GH130_6
==================================

CAZy family.
Mechanism: Inverting e
3D Structure Status: 5-fold β-propeller
Note: Created after Senoura et al. (2011) BBRC 408, 701-706 [PMID: 21539815].

Activities (name, then the residues and bonds around the reacting bond, then the reactant):
EC 2.4.1.339: b-1,2-mannobiose phosphorylase [bDManp 1,2 DManp] aPi
EC 2.4.1.340: b-1,2-mannan phosphorylase [bDManp 1,2 bDManp 1,2 bDManp aPi
Characterized enzymes:
β-1,2-mannobiose phosphorylase (Teth514_1789), EC 2.4.1.339 - Thermoanaerobacter sp. X514; GenBank ABY93074.1; UniProt B0K2C3; PDB 7FIP, 7FIQ, 7FIR, 7FIS
β-1,2-oligomannan phosphorylase (Teth514_1788), EC 2.4.1.340 - Thermoanaerobacter sp. X514; GenBank ABY93073.1; UniProt B0K2C2; PDB 9FJ8, 9FJZ, 9GPH, 9GQS